Organism: Deinococcus phoenicis. Proteins placed by automatic annotation (unreviewed entries).

Sub-pathway: dUMP from dCTP (dUTP route)
Step 1 of 2: dCTP deaminase (EC 3.5.4.13). Genes: dcd (DEIPH_ctg028orf0004, A0A016QQ37)
  dCTP + H2O + H(+) = dUTP + NH4(+) [RHEA:22680]

Pathway: dUMP biosynthesis (pyrimidine metabolism) in Deinococcus phoenicis.
